Vitamin B6 metabolism in Rhodococcus rhodochrous ATCC 21198
Subsystem of AGORA2 Rhodococcus rhodochrous ATCC 21198, a genome-scale metabolic model of Rhodococcus rhodochrous ATCC 21198, version 2.01. It holds 9 reactions and 8 genes.

1. Erythrose 4-phosphate dehydrogenase, EC 1.2.1.72
   D-Erythrose 4-phosphate + H2O + NAD+ ⇌ 4-Phospho-D-erythronate + 2 H+ + NADH  (cytosol)
   Genes: g.214743.CDS.4179

2. Pyridoxine biosynthesis glutamine amidotransferase, EC 2.4.2.-
   Glyceraldehyde 3-phosphate + L-glutamine + D-ribulose 5-phosphate(2-) → L-glutamate + 3 H2O + H+ + phosphate + Pyridoxal 5-phosphate  (cytosol)
   Genes: g.214743.CDS.1857 or g.214743.CDS.1730

3. O-Phospho-4-hydroxy-L-threonine:2-oxoglutarate aminotransferase, EC 2.6.1.52
   L-glutamate + 2-Oxo-3-hydroxy-4-phosphobutanoate ⇌ 2-Oxoglutarate + O-Phospho-4-hydroxy-L-threonine  (cytosol)
   Genes: g.214743.CDS.1127

4. 4-Hydroxy-L-threonine synthase, EC 4.2.3.1
   H2O + O-Phospho-4-hydroxy-L-threonine → 4-Hydroxy-L-threonine + phosphate  (cytosol)
   Genes: g.214743.CDS.579

5. Pyridoxamine Kinase, EC 2.7.1.35
   ATP + Pyridoxamine → ADP + H+ + Pyridoxamine 5-phosphate  (cytosol)
   Genes: g.214743.CDS.651

6. Pyridoxamine 5-Phosphate Oxidase, EC 1.4.3.5
   H2O + O2 + Pyridoxamine 5-phosphate → Hydrogen peroxide + Ammonium + Pyridoxal 5-phosphate  (cytosol)
   Genes: g.214743.CDS.1774 or g.214743.CDS.1331

7. Pyridoxal Kinase, EC 2.7.1.35
   ATP + Pyridoxal → ADP + H+ + Pyridoxal 5-phosphate  (cytosol)
   Genes: g.214743.CDS.651

8. Pyridoxine Kinase, EC 2.7.1.35
   ATP + Pyridoxine → ADP + H+ + Pyridoxine 5-phosphate  (cytosol)
   Genes: g.214743.CDS.651

9. Pyridoxine 5-Phosphate Oxidase, EC 1.4.3.5
   O2 + Pyridoxine 5-phosphate → Hydrogen peroxide + Pyridoxal 5-phosphate  (cytosol)
   Genes: g.214743.CDS.1774 or g.214743.CDS.1331

Genes: g.214743.CDS.579, g.214743.CDS.4179, g.214743.CDS.1127, g.214743.CDS.1774, g.214743.CDS.1331, g.214743.CDS.1857, g.214743.CDS.1730, g.214743.CDS.651